A KEGG organism pathway
Organism: Candidatus Desulfovibrio trichonymphae (Prokaryotes > Bacteria > Thermodesulfobacteriota > Desulfovibrio)
The steps and any description are KEGG's general ones. This genome's genes are matched to them by orthology.

Reaction sequence 1 (genes listed for only part of it)
1. L-Valine <=> 3-Methyl-2-oxobutanoic acid. L-Valine + 2-Oxoglutarate <=> 3-Methyl-2-oxobutanoic acid + L-Glutamate (R01214, EC 2.6.1.42). Catalysed by branched-chain amino acid aminotransferase: ilvE (RSDT_0122).
2. 3-Methyl-2-oxobutanoic acid => 2-Dehydropantoate. 5,10-Methylenetetrahydrofolate + 3-Methyl-2-oxobutanoic acid + H2O <=> Tetrahydrofolate + 2-Dehydropantoate (R01226, EC 2.1.2.11). Catalysed by 3-methyl-2-oxobutanoate hydroxymethyltransferase: panB (RSDT_0655).
3. 2-Dehydropantoate <=> (R)-Pantoate. Reaction R02472. No gene is listed for this step.
4. New starting compound: L-Aspartate => beta-Alanine. Reaction R00489. No gene is listed for this step.
5. (R)-Pantoate + beta-Alanine => Pantothenate. ATP + (R)-Pantoate + beta-Alanine <=> AMP + Diphosphate + Pantothenate (R02473, EC 6.3.2.1). Catalysed by pantoate--beta-alanine ligase: panC (RSDT_0215).

Further reactions
- D-4'-Phosphopantothenate => (R)-4'-Phosphopantothenoyl-L-cysteine. CTP + D-4'-Phosphopantothenate + L-Cysteine <=> CMP + Diphosphate + (R)-4'-Phosphopantothenoyl-L-cysteine (R04231, EC 6.3.2.5). Catalysed by phosphopantothenoylcysteine decarboxylase / phosphopantothenate---cysteine ligase: coaBC (RSDT_0247).
- (R)-4'-Phosphopantothenoyl-L-cysteine => Pantetheine 4'-phosphate. (R)-4'-Phosphopantothenoyl-L-cysteine <=> Pantetheine 4'-phosphate + CO2 (R03269, EC 4.1.1.36). Catalysed by phosphopantothenoylcysteine decarboxylase / phosphopantothenate---cysteine ligase: coaBC.
- Pantetheine 4'-phosphate <=> Dephospho-CoA. ATP + Pantetheine 4'-phosphate <=> Diphosphate + Dephospho-CoA (R03035, EC 2.7.7.3). Catalysed by pantetheine-phosphate adenylyltransferase: coaD (RSDT_0935).
- Pantothenate => D-4'-Phosphopantothenate. ATP + Pantothenate <=> ADP + D-4'-Phosphopantothenate (R03018, EC 2.7.1.33). Catalysed by type III pantothenate kinase: coaX (RSDT_0950).
- Pantetheine 4'-phosphate <=> Dephospho-CoA. Dephospho-CoA + H2O <=> Pantetheine 4'-phosphate + AMP (R03036, EC 3.6.1.9). Catalysed by nucleoside triphosphate diphosphatase: mazG (RSDT_0296).
- CoA + Apo-[acyl-carrier protein] => Acyl-carrier protein + Adenosine 3',5'-bisphosphate. CoA + Apo-[acyl-carrier protein] <=> Adenosine 3',5'-bisphosphate + Acyl-carrier protein (R01625, EC 2.7.8.7, 2.7.8.-). Catalysed by holo-[acyl-carrier protein] synthase: acpS (RSDT_0749); 4'-phosphopantetheinyl transferase: RSDT_0879.
- Pyruvate => (S)-2-Acetolactate. (S)-2-Acetolactate + CO2 <=> 2 Pyruvate (R00226, EC 2.2.1.6). Catalysed by acetolactate synthase I/II/III large subunit: ilvI (RSDT_0189); acetolactate synthase I/III small subunit: ilvH (RSDT_0190).
- (S)-2-Acetolactate => (R)-2,3-Dihydroxy-3-methylbutanoate. (R)-2,3-Dihydroxy-3-methylbutanoate + NADP+ <=> (S)-2-Acetolactate + NADPH + H+ (R04439, EC 1.1.1.86). Catalysed by ketol-acid reductoisomerase: ilvC (RSDT_0191).
- (R)-2,3-Dihydroxy-3-methylbutanoate => 3-Methyl-2-oxobutanoic acid. (R)-2,3-Dihydroxy-3-methylbutanoate <=> 3-Methyl-2-oxobutanoic acid + H2O (R04441, EC 4.2.1.9). Catalysed by dihydroxy-acid dehydratase: ilvD (RSDT_0102).
- 5,6-Dihydrouracil => 3-Ureidopropionate. 5,6-Dihydrouracil + H2O <=> 3-Ureidopropionate (R02269, EC 3.5.2.2). Catalysed by dihydropyrimidinase: ygeZ (RSDT_0737).
- Pantetheine => Pantetheine 4'-phosphate. ATP + Pantetheine <=> ADP + Pantetheine 4'-phosphate (R02971, EC 2.7.1.33). Catalysed by type III pantothenate kinase: coaX.
- N-((R)-Pantothenoyl)-L-cysteine => (R)-4'-Phosphopantothenoyl-L-cysteine. ATP + N-((R)-Pantothenoyl)-L-cysteine <=> ADP + (R)-4'-Phosphopantothenoyl-L-cysteine (R04391, EC 2.7.1.33). Catalysed by type III pantothenate kinase: coaX.

The pathway described above: Pantothenate and CoA biosynthesis - Candidatus Desulfovibrio trichonymphae
KEGG pathway dtr00770
Class: Metabolism > Metabolism of cofactors and vitamins

Modules complete in this genome
- Valine/isoleucine biosynthesis, pyruvate => valine / 2-oxobutanoate => isoleucine (M00019)
